Malonyl-CoA biosynthesis in Listeria aquatica FSL S10-1188

Class: Lipid metabolism. Proteins placed by automatic annotation (unreviewed entries).

Sub-pathway: malonyl-CoA from acetyl-CoA
Step 1 of 1: biotin carboxylase (EC 6.3.4.14). Genes: MAQA_11001 (W7B486)
  N(6)-biotinyl-L-lysyl-[protein] + hydrogencarbonate + ATP = N(6)-carboxybiotinyl-L-lysyl-[protein] + ADP + phosphate + H(+) [RHEA:13501]
Step 1 of 1: acetyl-CoA carboxytransferase (EC 2.1.3.15). Genes: accA (MAQA_12101, W7ARC6), accD (MAQA_12096, W7BCS2)
  N(6)-carboxybiotinyl-L-lysyl-[protein] + acetyl-CoA = N(6)-biotinyl-L-lysyl-[protein] + malonyl-CoA [RHEA:54728]
